Organism: Pseudomonas mucidolens. Proteins placed by automatic annotation (unreviewed entries).

Member: 6-carboxytetrahydropterin synthase (EC 4.1.2.50). Genes: SAMN05216202_1305 (A0A1H2MA34)
  7,8-dihydroneopterin 3'-triphosphate + H2O = 6-carboxy-5,6,7,8-tetrahydropterin + triphosphate + acetaldehyde + 2 H(+) [RHEA:27966]
Member: 7-carboxy-7-deazaguanine synthase (EC 4.3.99.3). Genes: queE (SAMN05216202_0481, A0A1H2LVI0)
  6-carboxy-5,6,7,8-tetrahydropterin + H(+) = 7-carboxy-7-carbaguanine + NH4(+) [RHEA:27974]
Member: 7-cyano-7-deazaguanine synthase (EC 6.3.4.20). Genes: queC (SAMN05216202_0482, A0A1H2LV94), queC (SAMN05216202_4178, A0A1H2NMU2)
  7-carboxy-7-carbaguanine + NH4(+) + 2 ATP = 7-cyano-7-carbaguanine + 2 AMP + 2 diphosphate + 2 H(+) [RHEA:27982]

Pathway: 7-cyano-7-deazaguanine biosynthesis (purine metabolism) in Pseudomonas mucidolens.
